Target: Serinc3
Organism: Mus musculus (translated from human by orthology)
Identifier: Q9QZI9
Protein name: Serine incorporator 3

Regulation collected from pathway and interaction resources:
1. Csnk2a1 (Casein kinase II subunit alpha) activates Serinc3 [PhosphoSite, SIGNOR; PMID 30135209]
2. Ar (Androgen receptor) regulates transcription of Serinc3 [HTRIdb; PMID 20610535]